EMBL GEMs Afifella marina DSM 2698: 4 hydroxyphenylacetate catabolism
Organism: Afifella marina DSM 2698
8 reactions and 6 genes.
The model file names no subsystems; reactions are grouped by the subsystem or pathway that their identifiers have in BiGG, VMH, KEGG or MetaCyc, so a group may be only a fragment of its pathway.

1. 4 hydroxyphenylacetate 3 monooxygenase FADH2, EC 1.14.14.9
   FADH2 + O2 + 4-Hydroxyphenylacetate -> FAD + H2O + 3-4-Dihydroxyphenylacetate  (cytosol)
   Genes: WP_092811215.1

2. 3 4 dihydroxyphenylacetate 2 3 dioxygenase, EC 1.13.11.15
   O2 + 3-4-Dihydroxyphenylacetate -> H+ + 2-Hydroxy-5-carboxymethylmuconate-Semialdehyde  (cytosol)

3. 4 carboxy 2 hydroxymuconate 6 semialdehyde dehydrogenase, EC 1.2.1.60
   H2O + NAD+ + 2-Hydroxy-5-carboxymethylmuconate-Semialdehyde -> 2 H+ + NADH + 5-Carboxymethyl-2-hydroxymuconate  (cytosol)
   Genes: WP_092809880.1

4. 5 carboxymethyl 2 hydroxymuconate delta isomerase, EC 5.3.3.10
   5-Carboxymethyl-2-hydroxymuconate -> 5-Carboxy-2-oxohept-3-enedioate  (cytosol)

5. 5 carboxy 2 oxohept 3 enedioate decarboxylation
   H+ + 5-Carboxy-2-oxohept-3-enedioate -> CO2 + 2-Hydroxyhepta-2-4-dienedioate  (cytosol)
   Genes: WP_092810533.1 or WP_092810804.1

6. 2hh24dd hydratase
   H2O + 2-Hydroxyhepta-2-4-dienedioate -> 4-Hydroxy-2-ketopimelate  (cytosol)

7. 4h2kpi Lyase, EC 4.1.2.52
   4-Hydroxy-2-ketopimelate -> Pyruvate + Succinic semialdehyde  (cytosol)
   Genes: WP_092816298.1

8. 4 hydroxyphenylacetate 3 monooxygenase nadh, EC 1.14.14.9
   H+ + NADH + O2 + 4-Hydroxyphenylacetate -> H2O + NAD+ + 3-4-Dihydroxyphenylacetate  (cytosol)
   Genes: WP_092811213.1 or WP_092811215.1